Organism: Hyaloscypha variabilis F. Proteins placed by automatic annotation (unreviewed entries).

Sub-pathway: (R)-pantoate from 3-methyl-2-oxobutanoate
Step 1 of 2: 3-methyl-2-oxobutanoate hydroxymethyltransferase (EC 2.1.2.11). Genes: L207DRAFT_546975 (A0A2J6RAT9)
  (6R)-5,10-methylene-5,6,7,8-tetrahydrofolate + 3-methyl-2-oxobutanoate + H2O = 2-dehydropantoate + (6S)-5,6,7,8-tetrahydrofolate [RHEA:11824]

Sub-pathway: (R)-pantothenate from (R)-pantoate and beta-alanine
Step 1 of 1: pantoate--beta-alanine ligase (AMP-forming) (EC 6.3.2.1). Genes: L207DRAFT_515697 (A0A2J6RBS2)
  (R)-pantoate + beta-alanine + ATP = (R)-pantothenate + AMP + diphosphate + H(+) [RHEA:10912]

Pathway: (R)-pantothenate biosynthesis (cofactor biosynthesis) in Hyaloscypha variabilis F.
